Organism: Sesamum indicum. Proteins placed by automatic annotation (unreviewed entries).

Sub-pathway: (R)-mevalonate from acetyl-CoA
Step 2 of 3: hydroxymethylglutaryl-CoA synthase (EC 2.3.3.10). Genes: LOC105157353 (A0A6I9SQM1), LOC105164158 (A0A6I9T9P5)
  acetoacetyl-CoA + acetyl-CoA + H2O = (3S)-3-hydroxy-3-methylglutaryl-CoA + CoA + H(+) [RHEA:10188]
Step 3 of 3: hydroxymethylglutaryl-CoA reductase (NADPH) (EC 1.1.1.34). Genes: LOC105158861 (A0A6I9SX07), LOC105172989 (A0A6I9U6S1)
  (R)-mevalonate + 2 NADP(+) + CoA = (3S)-3-hydroxy-3-methylglutaryl-CoA + 2 NADPH + 2 H(+) [RHEA:15989]

Pathway: (R)-mevalonate biosynthesis (metabolic intermediate biosynthesis) in Sesamum indicum.
